Organism: Peptoniphilus harei ACS-146-V-Sch2b. Proteins placed by automatic annotation (unreviewed entries).

Sub-pathway: 7,8-dihydroneopterin triphosphate from GTP
Step 1 of 1: GTP cyclohydrolase I (EC 3.5.4.16). Genes: folE (HMPREF9286_1650, E4KWX0)
  GTP + H2O = 7,8-dihydroneopterin 3'-triphosphate + formate + H(+) [RHEA:17473]

Pathway: 7,8-dihydroneopterin triphosphate biosynthesis (cofactor biosynthesis) in Peptoniphilus harei ACS-146-V-Sch2b.
